Glycine, serine and threonine metabolism - Pipistrellus kuhlii (Kuhl's pipistrelle)
KEGG pathway pkl00260
Organism: Pipistrellus kuhlii (Kuhl's pipistrelle) (Eukaryotes > Animals > Mammals > Chiroptera)
Projected from a reference pathway through KEGG orthologs, so not all of it need apply to this organism.
Class: Metabolism > Amino acid metabolism

Serine is derived from 3-phospho-D-glycerate, an intermediate of glycolysis, and glycine is derived from serine. Threonine is an essential amino acid, which animals cannot synthesize. In bacteria and plants, threonine is derived from aspartate.

Serine biosynthesis, glycerate-3P => serine (module M00020, complete in this genome)
1. 3-Phospho-D-glycerate <=> 3-Phosphonooxypyruvate. 3-Phospho-D-glycerate + NAD+ <=> 3-Phosphonooxypyruvate + NADH + H+ (R01513, EC 1.1.1.95). Catalysed by D-3-phosphoglycerate dehydrogenase / 2-oxoglutarate reductase: PHGDH (118727128).
2. 3-Phosphonooxypyruvate <=> O-Phospho-L-serine. O-Phospho-L-serine + 2-Oxoglutarate <=> 3-Phosphonooxypyruvate + L-Glutamate (R04173, EC 2.6.1.52). Catalysed by phosphoserine aminotransferase: PSAT1 (118716459).
3. O-Phospho-L-serine => L-Serine. O-Phospho-L-serine + H2O <=> L-Serine + Orthophosphate (R00582, EC 3.1.3.3). Catalysed by phosphoserine phosphatase: PSPH (118702922).

Betaine biosynthesis, choline => betaine (module M00555, complete in this genome)
1. Choline => Betaine aldehyde. Choline + Acceptor <=> Betaine aldehyde + Reduced acceptor (R01025, EC 1.1.99.1). Catalysed by choline dehydrogenase: CHDH (118715122).
2. Betaine aldehyde => Betaine. Betaine aldehyde + NAD+ + H2O <=> Betaine + NADH + 2 H+ (R02565, EC 1.2.1.8). Catalysed by aldehyde dehydrogenase family 7 member A1: ALDH7A1 (118702745). Alternatively: Betaine aldehyde + NADP+ + H2O <=> Betaine + NADPH + 2 H+ (R02566, EC 1.2.1.8). Catalysed by aldehyde dehydrogenase family 7 member A1: ALDH7A1.

Glycine cleavage system (module M00621, complete in this genome)
1. Glycine + Lipoylprotein <=> [Protein]-S8-aminomethyldihydrolipoyllysine + CO2 (R03425, EC 1.4.4.2). Catalysed by glycine cleavage system P protein (glycine dehydrogenase): GLDC (118716569).
2. [Protein]-S8-aminomethyldihydrolipoyllysine + Tetrahydrofolate <=> Dihydrolipoylprotein + 5,10-Methylenetetrahydrofolate + Ammonia (R04125, EC 2.1.2.10). Catalysed by glycine cleavage system T protein (aminomethyltransferase): AMT (118715670).
3. Dihydrolipoylprotein => Lipoylprotein. Dihydrolipoylprotein + NAD+ <=> Lipoylprotein + NADH + H+ (R03815, EC 1.8.1.4). Catalysed by dihydrolipoyl dehydrogenase: DLD (118714433).
4. From the substrate of step 2: Glycine + Tetrahydrofolate => Ammonia + 5,10-Methylenetetrahydrofolate. Glycine + Tetrahydrofolate + NAD+ <=> 5,10-Methylenetetrahydrofolate + Ammonia + CO2 + NADH + H+ (R01221, EC 1.4.1.27). Catalysed by glycine cleavage system P protein (glycine dehydrogenase): GLDC; dihydrolipoyl dehydrogenase: DLD; glycine cleavage system T protein (aminomethyltransferase): AMT; glycine cleavage system H protein: GCSH (118720912).

Betaine metabolism, animals, betaine => glycine (module M00974, complete in this genome)
1. Betaine => N,N-Dimethylglycine. Betaine + L-Homocysteine <=> N,N-Dimethylglycine + L-Methionine (R02821, EC 2.1.1.5). Catalysed by betaine-homocysteine S-methyltransferase: BHMT (118703445).
2. N,N-Dimethylglycine => Sarcosine. N,N-Dimethylglycine + Tetrahydrofolate + Electron-transferring flavoprotein <=> Sarcosine + 5,10-Methylenetetrahydrofolate + Reduced electron-transferring flavoprotein (R01565, EC 1.5.8.4). Catalysed by dimethylglycine dehydrogenase: DMGDH (118703203).
3. Sarcosine => Glycine. Sarcosine + Tetrahydrofolate + Electron-transferring flavoprotein <=> Glycine + 5,10-Methylenetetrahydrofolate + Reduced electron-transferring flavoprotein (R00611, EC 1.5.8.3). Catalysed by sarcosine dehydrogenase: SARDH (118708904).

Cysteine biosynthesis, homocysteine + serine => cysteine (module M00338, complete in this genome)
1. L-Serine + L-Homocysteine => L-Cystathionine. L-Serine + L-Homocysteine <=> L-Cystathionine + H2O (R01290, EC 4.2.1.22). Catalysed by cystathionine beta-synthase: CBS (118723895).
2. L-Cystathionine <=> L-Cysteine. L-Cystathionine + H2O <=> L-Cysteine + Ammonia + 2-Oxobutanoate (R01001, EC 4.4.1.1). Catalysed by cystathionine gamma-lyase: CTH (118723664).

Creatine pathway (module M00047, complete in this genome)
1. L-Arginine => Guanidinoacetate. L-Arginine + Glycine <=> L-Ornithine + Guanidinoacetate (R00565, EC 2.1.4.1). Catalysed by glycine amidinotransferase: GATM (118722026).
2. Guanidinoacetate => Creatine. S-Adenosyl-L-methionine + Guanidinoacetate <=> S-Adenosyl-L-homocysteine + Creatine (R01883, EC 2.1.1.2). Catalysed by guanidinoacetate N-methyltransferase: GAMT (118711785).
3. Creatine => Phosphocreatine. ATP + Creatine <=> ADP + Phosphocreatine (R01881, EC 2.7.3.2). Catalysed by creatine kinase: CKMT2 (118703546), CKB (118715877), CKMT1A (118722633); creatine kinase M-type: CKM (118706828).
4. Phosphocreatine => Creatinine. Phosphocreatine <=> Creatinine + Orthophosphate (R07420). Non-enzymatic.

Further reactions
* Sarcosine => Glycine. Sarcosine + H2O + Oxygen <=> Glycine + Formaldehyde + Hydrogen peroxide (R00610, EC 1.5.3.1). Catalysed by sarcosine oxidase / L-pipecolate oxidase: PIPOX (118702596).
* Glycine <=> L-Serine. 5,10-Methylenetetrahydrofolate + Glycine + H2O <=> Tetrahydrofolate + L-Serine (R00945, EC 2.1.2.1). Catalysed by glycine hydroxymethyltransferase: SHMT2 (118728912), SHMT1 (118726739).
* L-Serine => Pyruvate. L-Serine <=> Pyruvate + Ammonia (R00220, EC 4.3.1.17, 4.3.1.19). Catalysed by L-serine/L-threonine ammonia-lyase: SDSL (118725569), SDS (118725570).
* Glycine => Glyoxylate. Glycine + H2O + Oxygen <=> Glyoxylate + Ammonia + Hydrogen peroxide (R00366, EC 1.4.3.3). Catalysed by D-amino-acid oxidase: DAO (118725222).
* Glycine <=> Sarcosine. S-Adenosyl-L-methionine + Glycine <=> S-Adenosyl-L-homocysteine + Sarcosine (R00367, EC 2.1.1.20). Catalysed by glycine N-methyltransferase: GNMT (118705248).
* Glycine <=> L-2-Amino-3-oxobutanoic acid. Acetyl-CoA + Glycine <=> CoA + L-2-Amino-3-oxobutanoic acid (R00371, EC 2.3.1.29). Catalysed by glycine C-acetyltransferase: GCAT (118730420).
* Aminoacetone => Methylglyoxal. Aminoacetone + H2O + Oxygen <=> Methylglyoxal + Ammonia + Hydrogen peroxide (R02529, EC 1.4.3.21, 1.4.3.4). Catalysed by monoamine oxidase: MAOA (118731732), MAOB (118731742); primary-amine oxidase: AOC3 (118726424), AOC2 (118726426).
* Glycine <=> Glyoxylate. Glycine + 2-Oxoglutarate <=> Glyoxylate + L-Glutamate (R00372, EC 2.6.1.44). Catalysed by alanine-glyoxylate transaminase / (R)-3-amino-2-methylpropionate-pyruvate transaminase: AGXT2 (118703611); alanine-glyoxylate transaminase / serine-glyoxylate transaminase / serine-pyruvate transaminase: AGXT (118709986).
* Glycine => 5-Aminolevulinate. Succinyl-CoA + Glycine <=> 5-Aminolevulinate + CoA + CO2 (R00830, EC 2.3.1.37). Catalysed by 5-aminolevulinate synthase: ALAS2 (118706468), ALAS1 (118715607).
* L-Threonine => 2-Oxobutanoate. L-Threonine <=> 2-Oxobutanoate + Ammonia (R00996, EC 4.3.1.19). Catalysed by L-serine/L-threonine ammonia-lyase: SDSL, SDS.
* L-Threonine => L-2-Amino-3-oxobutanoic acid. L-Threonine + NAD+ <=> L-2-Amino-3-oxobutanoic acid + NADH + H+ (R01465, EC 1.1.1.103). Catalysed by threonine 3-dehydrogenase: 118711100.
* L-Serine <=> Hydroxypyruvate. L-Serine + Pyruvate <=> Hydroxypyruvate + L-Alanine (R00585, EC 2.6.1.51). Catalysed by alanine-glyoxylate transaminase / serine-glyoxylate transaminase / serine-pyruvate transaminase: AGXT.
* L-Serine <=> Glycine. L-Serine + Glyoxylate <=> Hydroxypyruvate + Glycine (R00588, EC 2.6.1.45). Catalysed by alanine-glyoxylate transaminase / serine-glyoxylate transaminase / serine-pyruvate transaminase: AGXT.
* L-Serine <=> D-Serine (R00589, EC 5.1.1.18). Catalysed by serine racemase: SRR (118702524).
* L-Serine => L-Cysteine. L-Serine + Hydrogen sulfide <=> L-Cysteine + H2O (R00891, EC 4.2.1.22). Catalysed by cystathionine beta-synthase: CBS.
* D-Glycerate <=> Hydroxypyruvate. D-Glycerate + NAD+ <=> Hydroxypyruvate + NADH + H+ (R01388, EC 1.1.1.81). Catalysed by glyoxylate/hydroxypyruvate reductase: GRHPR (118716312).
* D-Glycerate <=> Hydroxypyruvate. D-Glycerate + NADP+ <=> Hydroxypyruvate + NADPH + H+ (R01392, EC 1.1.1.79, 1.1.1.81). Catalysed by glyoxylate/hydroxypyruvate reductase: GRHPR.
* D-Glycerate => 2-Phospho-D-glycerate. D-Glycerate + ATP <=> 2-Phospho-D-glycerate + ADP (R08572, EC 2.7.1.165). Catalysed by glycerate 2-kinase: GLYCTK (118715160).
* 2-Phospho-D-glycerate <=> 3-Phospho-D-glycerate (R01518, EC 5.4.2.11). Catalysed by 2,3-bisphosphoglycerate-dependent phosphoglycerate mutase: PGAM1 (118719358), PGAM2 (118717995); bisphosphoglycerate/phosphoglycerate mutase: BPGM (118713079).

Compounds on the reference map, across all species
CO2; Ammonia; Pyruvate; Glycine; Glyoxylate; L-Aspartate; L-Serine; L-Tryptophan; L-Cysteine; Tetrahydrofolate; 2-Oxobutanoate; Choline; 5,10-Methylenetetrahydrofolate; Hydroxypyruvate; L-Threonine; 3-Phospho-D-glycerate; Sarcosine; D-Glycerate; L-Homoserine; Creatine; 5-Aminolevulinate; L-Aspartate 4-semialdehyde; Methylglyoxal; Betaine aldehyde; Guanidinoacetate; 2-Phospho-D-glycerate; Betaine; D-Serine; 1,3-Diaminopropane; O-Phospho-L-serine; N,N-Dimethylglycine; O-Phospho-L-homoserine; [Protein]-S8-aminomethyldihydrolipoyllysine; Aminoacetone; Lipoylprotein; L-Cystathionine; Phosphatidylserine; Dihydrolipoylprotein; 4-Phospho-L-aspartate; (R)-1-Aminopropan-2-ol; 3-Phosphonooxypyruvate; L-2,4-Diaminobutanoate; L-2-Amino-3-oxobutanoic acid; L-Allothreonine; Ectoine; N(gamma)-Acetyldiaminobutyrate; 5-Hydroxyectoine; N(alpha)-Acetyl-L-2,4-diaminobutyrate

Modules complete in this genome
* Serine biosynthesis, glycerate-3P => serine (M00020)
* Cysteine biosynthesis, homocysteine + serine => cysteine (M00338)
* Creatine pathway (M00047)
* Betaine biosynthesis, choline => betaine (M00555)
* Glycine cleavage system (M00621)
* Betaine metabolism, animals, betaine => glycine (M00974)

Related pathways
* Glycolysis / Gluconeogenesis; Citrate cycle (TCA cycle); Purine metabolism; Alanine, aspartate and glutamate metabolism; Cysteine and methionine metabolism; Valine, leucine and isoleucine biosynthesis; Arginine and proline metabolism; D-Amino acid metabolism; Glycerophospholipid metabolism; Sphingolipid metabolism; Pyruvate metabolism; Glyoxylate and dicarboxylate metabolism; Propanoate metabolism; Porphyrin metabolism; Sulfur metabolism
